Organism: Achromobacter pulmonis. Proteins placed by automatic annotation (unreviewed entries).

Sub-pathway: sulfite from sulfate
Step 1 of 3: sulfate adenylyltransferase (EC 2.7.7.4). Genes: cysD (C1I89_30950, A0A2N8K9N5), cysD_2 (LMG26788_02858, A0A6S7DZ55)
  sulfate + ATP + H(+) = adenosine 5'-phosphosulfate + diphosphate [RHEA:18133]
Step 1 of 3: sulfate adenylyltransferase (EC 2.7.7.4); adenylyl-sulfate kinase (EC 2.7.1.25). Genes: cysN (C1I89_30940, A0A2N8K9L5), cysNC_2 (LMG26788_02857, A0A6S7DVP0)
  sulfate + ATP + H(+) = adenosine 5'-phosphosulfate + diphosphate [RHEA:18133]
  adenosine 5'-phosphosulfate + ATP = 3'-phosphoadenylyl sulfate + ADP + H(+) [RHEA:24152]

Pathway: hydrogen sulfide biosynthesis (sulfur metabolism) in Achromobacter pulmonis.
